Organism: Dioscorea dumetorum
Source: MapMan bin assignment (PLAZA 5.0)

Genes assigned to this bin (1):
- DDU430G0142

MapMan bin: Protein homeostasis > proteolysis > metallopeptidase activities > aminopeptidase activities > M17-class leucyl aminopeptidase (LAP)
Identifier: 19.4.5.6.3
Parent bin: Protein homeostasis > proteolysis > metallopeptidase activities > aminopeptidase activities
